Tetrahydrofolate interconversion in Rodentibacter rarus

Class: One-carbon metabolism. Proteins placed by automatic annotation (unreviewed entries).

Member: glycine hydroxymethyltransferase (EC 2.1.2.1). Genes: glyA (BKK50_00915, A0A1V3IRU1)
  (6R)-5,10-methylene-5,6,7,8-tetrahydrofolate + glycine + H2O = (6S)-5,6,7,8-tetrahydrofolate + L-serine [RHEA:15481]
Member: methylenetetrahydrofolate reductase (NADH) (EC 1.5.1.54); methylenetetrahydrofolate reductase [NAD(P)H] (EC 1.5.1.20). Genes: BKK50_07365 (A0A1V3IL51)
  (6S)-5-methyl-5,6,7,8-tetrahydrofolate + NAD(+) = (6R)-5,10-methylene-5,6,7,8-tetrahydrofolate + NADH + H(+) [RHEA:19821]
Member: methenyltetrahydrofolate cyclohydrolase (EC 3.5.4.9); methylenetetrahydrofolate dehydrogenase (NADP(+)) (EC 1.5.1.5). Genes: folD (BKK50_07060, A0A1V3IKV9)
  (6R)-5,10-methenyltetrahydrofolate + H2O = (6R)-10-formyltetrahydrofolate + H(+) [RHEA:23700]
  (6R)-5,10-methylene-5,6,7,8-tetrahydrofolate + NADP(+) = (6R)-5,10-methenyltetrahydrofolate + NADPH [RHEA:22812]
